A KEGG organism pathway
Organism: Luteolibacter ambystomatis (Prokaryotes > Bacteria > Verrucomicrobiota > Luteolibacter)
Derived from the reference map by orthology, which does not show that the pathway is active here.

Reaction sequence 1:
(1) 5-Phospho-alpha-D-ribose 1-diphosphate + L-Glutamine => 5-Phosphoribosylamine. 5-Phosphoribosylamine + Diphosphate + L-Glutamate <=> L-Glutamine + 5-Phospho-alpha-D-ribose 1-diphosphate + H2O (R01072, EC 2.4.2.14). Catalysed by amidophosphoribosyltransferase: KBB96_02895.
(2) 5-Phosphoribosylamine => 5'-Phosphoribosylglycinamide. ATP + 5-Phosphoribosylamine + Glycine <=> ADP + Orthophosphate + 5'-Phosphoribosylglycinamide (R04144, EC 6.3.4.13). Catalysed by phosphoribosylamine---glycine ligase: purD (KBB96_11550).
(3) 5'-Phosphoribosylglycinamide => 5'-Phosphoribosyl-N-formylglycinamide. 10-Formyltetrahydrofolate + 5'-Phosphoribosylglycinamide <=> Tetrahydrofolate + 5'-Phosphoribosyl-N-formylglycinamide (R04325, EC 2.1.2.2). Catalysed by phosphoribosylglycinamide formyltransferase 1: KBB96_15500.
(4) 5'-Phosphoribosyl-N-formylglycinamide => 2-(Formamido)-N1-(5'-phosphoribosyl)acetamidine. ATP + 5'-Phosphoribosyl-N-formylglycinamide + L-Glutamine + H2O <=> ADP + Orthophosphate + 2-(Formamido)-N1-(5'-phosphoribosyl)acetamidine + L-Glutamate (R04463, EC 6.3.5.3). Catalysed by phosphoribosylformylglycinamidine synthase: KBB96_05485.
(5) 2-(Formamido)-N1-(5'-phosphoribosyl)acetamidine => Aminoimidazole ribotide. ATP + 2-(Formamido)-N1-(5'-phosphoribosyl)acetamidine <=> ADP + Orthophosphate + Aminoimidazole ribotide (R04208, EC 6.3.3.1). Catalysed by phosphoribosylformylglycinamidine cyclo-ligase: purM (KBB96_02890).
(6) Aminoimidazole ribotide => 5-Carboxyamino-1-(5-phospho-D-ribosyl)imidazole. ATP + Aminoimidazole ribotide + HCO3- <=> ADP + Orthophosphate + 5-Carboxyamino-1-(5-phospho-D-ribosyl)imidazole (R07404, EC 6.3.4.18). Catalysed by 5-(carboxyamino)imidazole ribonucleotide synthase: KBB96_15625.
(7) 5-Carboxyamino-1-(5-phospho-D-ribosyl)imidazole <=> 1-(5-Phospho-D-ribosyl)-5-amino-4-imidazolecarboxylate (R07405, EC 5.4.99.18). Catalysed by 5-(carboxyamino)imidazole ribonucleotide mutase: purE (KBB96_15630).
(8) 1-(5-Phospho-D-ribosyl)-5-amino-4-imidazolecarboxylate <=> 1-(5'-Phosphoribosyl)-5-amino-4-(N-succinocarboxamide)-imidazole. ATP + 1-(5-Phospho-D-ribosyl)-5-amino-4-imidazolecarboxylate + L-Aspartate <=> ADP + Orthophosphate + 1-(5'-Phosphoribosyl)-5-amino-4-(N-succinocarboxamide)-imidazole (R04591, EC 6.3.2.6). Catalysed by phosphoribosylaminoimidazole-succinocarboxamide synthase: KBB96_06210.
(9) 1-(5'-Phosphoribosyl)-5-amino-4-(N-succinocarboxamide)-imidazole <=> 1-(5'-Phosphoribosyl)-5-amino-4-imidazolecarboxamide. 1-(5'-Phosphoribosyl)-5-amino-4-(N-succinocarboxamide)-imidazole <=> Fumarate + 1-(5'-Phosphoribosyl)-5-amino-4-imidazolecarboxamide (R04559, EC 4.3.2.2). Catalysed by adenylosuccinate lyase: KBB96_20345.
(10) 1-(5'-Phosphoribosyl)-5-amino-4-imidazolecarboxamide => 1-(5'-Phosphoribosyl)-5-formamido-4-imidazolecarboxamide. 10-Formyltetrahydrofolate + 1-(5'-Phosphoribosyl)-5-amino-4-imidazolecarboxamide <=> Tetrahydrofolate + 1-(5'-Phosphoribosyl)-5-formamido-4-imidazolecarboxamide (R04560, EC 2.1.2.3). Catalysed by phosphoribosylaminoimidazolecarboxamide formyltransferase / IMP cyclohydrolase: purH (KBB96_01015).
(11) 1-(5'-Phosphoribosyl)-5-formamido-4-imidazolecarboxamide <=> IMP. IMP + H2O <=> 1-(5'-Phosphoribosyl)-5-formamido-4-imidazolecarboxamide (R01127, EC 3.5.4.10). Catalysed by phosphoribosylaminoimidazolecarboxamide formyltransferase / IMP cyclohydrolase: purH.

Reaction sequence 2:
(1) IMP => Xanthosine 5'-phosphate. IMP + NAD+ + H2O <=> Xanthosine 5'-phosphate + NADH + H+ (R01130, EC 1.1.1.205). Catalysed by IMP dehydrogenase: guaB (KBB96_06375).
(2) Xanthosine 5'-phosphate => GMP. ATP + Xanthosine 5'-phosphate + Ammonia <=> AMP + Diphosphate + GMP (R01230, EC 6.3.5.2). Catalysed by GMP synthase (glutamine-hydrolysing): guaA (KBB96_06370). Alternatively: ATP + Xanthosine 5'-phosphate + L-Glutamine + H2O <=> AMP + Diphosphate + GMP + L-Glutamate (R01231, EC 6.3.5.2). Catalysed by GMP synthase (glutamine-hydrolysing): guaA.
(3) GMP <=> GDP. ATP + GMP <=> ADP + GDP (R00332, EC 2.7.4.8). Catalysed by guanylate kinase: gmk (KBB96_19890).
(4) GDP <=> GTP. ATP + GDP <=> ADP + GTP (R00330, EC 2.7.4.6). Catalysed by nucleoside-diphosphate kinase: ndk (KBB96_20720).

Reaction sequence 3:
(1) IMP => N6-(1,2-Dicarboxyethyl)-AMP. GTP + IMP + L-Aspartate <=> GDP + Orthophosphate + N6-(1,2-Dicarboxyethyl)-AMP (R01135, EC 6.3.4.4). Catalysed by adenylosuccinate synthase: KBB96_06785.
(2) N6-(1,2-Dicarboxyethyl)-AMP => AMP. N6-(1,2-Dicarboxyethyl)-AMP <=> Fumarate + AMP (R01083, EC 4.3.2.2). Catalysed by adenylosuccinate lyase: KBB96_20345.
(3) AMP <=> ADP. ATP + AMP <=> 2 ADP (R00127, EC 2.7.4.3). Catalysed by adenylate kinase: KBB96_04640, KBB96_19785.
(4) ADP <=> ATP. ATP + NDP <=> ADP + Nucleoside triphosphate (R00331, EC 2.7.4.6). Catalysed by nucleoside-diphosphate kinase: ndk.

Reaction sequence 4:
(1) ADP => dADP. dADP + Thioredoxin disulfide + H2O <=> Thioredoxin + ADP (R02017, EC 1.17.4.1). Catalysed by ribonucleoside-diphosphate reductase alpha chain: KBB96_13585; ribonucleoside-diphosphate reductase beta chain: KBB96_13580.
(2) dADP <=> dATP. ATP + dADP <=> ADP + dATP (R01137, EC 2.7.4.6). Catalysed by nucleoside-diphosphate kinase: ndk.
(3) New starting compound: GDP => dGDP. dGDP + Thioredoxin disulfide + H2O <=> GDP + Thioredoxin (R02019, EC 1.17.4.1). Catalysed by ribonucleoside-diphosphate reductase alpha chain: KBB96_13585; ribonucleoside-diphosphate reductase beta chain: KBB96_13580.
(4) dGDP <=> dGTP. ATP + dGDP <=> ADP + dGTP (R01857, EC 2.7.4.6). Catalysed by nucleoside-diphosphate kinase: ndk.
(5) New starting compound: CDP => dCDP. dCDP + Thioredoxin disulfide + H2O <=> Thioredoxin + CDP (R02024, EC 1.17.4.1). Catalysed by ribonucleoside-diphosphate reductase alpha chain: KBB96_13585; ribonucleoside-diphosphate reductase beta chain: KBB96_13580.
(6) dCDP => dCTP. ATP + dCDP <=> ADP + dCTP (R02326, EC 2.7.4.6). Catalysed by nucleoside-diphosphate kinase: ndk.
(7) New starting compound: UDP => dUDP. dUDP + Thioredoxin disulfide + H2O <=> Thioredoxin + UDP (R02018, EC 1.17.4.1). Catalysed by ribonucleoside-diphosphate reductase alpha chain: KBB96_13585; ribonucleoside-diphosphate reductase beta chain: KBB96_13580.
(8) dUDP => dUTP. ATP + dUDP <=> ADP + dUTP (R02331, EC 2.7.4.6). Catalysed by nucleoside-diphosphate kinase: ndk.

Reaction sequence 5 (genes listed for only part of it):
(1) AMP => IMP. Reaction R00181. No gene is listed for this step.
(2) IMP => Inosine. IMP + H2O <=> Inosine + Orthophosphate (R01126, EC 3.1.3.5). Catalysed by 5'-nucleotidase: KBB96_17705.
(3) From the substrate of step 1: AMP => Adenosine. AMP + H2O <=> Adenosine + Orthophosphate (R00183, EC 3.1.3.5). Catalysed by 5'-nucleotidase: KBB96_17705.
(4) Adenosine => Inosine. Adenosine + H2O <=> Inosine + Ammonia (R01560, EC 3.5.4.4). Catalysed by adenosine deaminase: KBB96_02940; purine-nucleoside/S-methyl-5'-thioadenosine phosphorylase / adenosine deaminase: KBB96_08305.
(5) Inosine <=> Hypoxanthine. Inosine + Orthophosphate <=> Hypoxanthine + alpha-D-Ribose 1-phosphate (R01863, EC 2.4.2.1). Catalysed by purine-nucleoside phosphorylase: KBB96_03820; purine-nucleoside/S-methyl-5'-thioadenosine phosphorylase / adenosine deaminase: KBB96_08305; purine/pyrimidine-nucleoside phosphorylase: KBB96_19250.
(6) Hypoxanthine => Xanthine. Reaction R01768 or R01769. No gene is listed for this step.
(7) Xanthine => Urate. Reaction R02103 or R02107. No gene is listed for this step.

Reaction sequence 6 (genes listed for only part of it):
(1) GMP => Guanosine. GMP + H2O <=> Guanosine + Orthophosphate (R01227, EC 3.1.3.5). Catalysed by 5'-nucleotidase: KBB96_17705.
(2) Guanosine <=> Guanine. Guanosine + Orthophosphate <=> Guanine + alpha-D-Ribose 1-phosphate (R02147, EC 2.4.2.1). Catalysed by purine-nucleoside phosphorylase: KBB96_03820; purine-nucleoside/S-methyl-5'-thioadenosine phosphorylase / adenosine deaminase: KBB96_08305; purine/pyrimidine-nucleoside phosphorylase: KBB96_19250.
(3) Guanine => Xanthine. Guanine + H2O <=> Xanthine + Ammonia (R01676, EC 3.5.4.3). Catalysed by guanine deaminase: KBB96_03645.
(4) Xanthine => Urate. Reaction R02103 or R02107. No gene is listed for this step.

Further reactions:
* D-Ribose 5-phosphate => 5-Phospho-alpha-D-ribose 1-diphosphate. ATP + D-Ribose 5-phosphate <=> AMP + 5-Phospho-alpha-D-ribose 1-diphosphate (R01049, EC 2.7.6.1). Catalysed by ribose-phosphate pyrophosphokinase: KBB96_15160.
* 1-(5'-Phosphoribosyl)-5-amino-4-imidazolecarboxamide <=> 5-Amino-4-imidazolecarboxyamide. 1-(5'-Phosphoribosyl)-5-amino-4-imidazolecarboxamide + Diphosphate <=> 5-Amino-4-imidazolecarboxyamide + 5-Phospho-alpha-D-ribose 1-diphosphate (R04378, EC 2.4.2.7). Catalysed by adenine phosphoribosyltransferase: KBB96_04665.
* Hypoxanthine => IMP. IMP + Diphosphate <=> Hypoxanthine + 5-Phospho-alpha-D-ribose 1-diphosphate (R01132, EC 2.4.2.8). Catalysed by hypoxanthine phosphoribosyltransferase: hpt (KBB96_04220).
* Adenine <=> Deoxyadenosine. Deoxyadenosine + Orthophosphate <=> Adenine + 2-Deoxy-D-ribose 1-phosphate (R02557, EC 2.4.2.1). Catalysed by purine-nucleoside phosphorylase: KBB96_03820.
* dAMP <=> dADP. ATP + dAMP <=> ADP + dADP (R01547, EC 2.7.4.3). Catalysed by adenylate kinase: KBB96_04640, KBB96_19785.
* dAMP <=> Deoxyadenosine. dAMP + H2O <=> Deoxyadenosine + Orthophosphate (R02088, EC 3.1.3.5). Catalysed by 5'-nucleotidase: KBB96_17705.
* Deoxyadenosine => Deoxyinosine. Deoxyadenosine + H2O <=> Deoxyinosine + Ammonia (R02556, EC 3.5.4.4). Catalysed by adenosine deaminase: KBB96_02940.
* Deoxyinosine <=> Hypoxanthine. Deoxyinosine + Orthophosphate <=> Hypoxanthine + 2-Deoxy-D-ribose 1-phosphate (R02748, EC 2.4.2.1). Catalysed by purine-nucleoside phosphorylase: KBB96_03820.
* AMP <=> Adenine. AMP + Diphosphate <=> Adenine + 5-Phospho-alpha-D-ribose 1-diphosphate (R00190, EC 2.4.2.7). Catalysed by adenine phosphoribosyltransferase: KBB96_04665.
* Adenosine <=> Adenine. Adenosine + Orthophosphate <=> Adenine + alpha-D-Ribose 1-phosphate (R01561, EC 2.4.2.1). Catalysed by purine-nucleoside phosphorylase: KBB96_03820; purine-nucleoside/S-methyl-5'-thioadenosine phosphorylase / adenosine deaminase: KBB96_08305; purine/pyrimidine-nucleoside phosphorylase: KBB96_19250.
* Xanthine => Xanthosine 5'-phosphate. Xanthosine 5'-phosphate + Diphosphate <=> Xanthine + 5-Phospho-alpha-D-ribose 1-diphosphate (R02142, EC 2.4.2.8). Catalysed by hypoxanthine phosphoribosyltransferase: hpt.
* Xanthosine 5'-phosphate => Xanthosine. Xanthosine 5'-phosphate + H2O <=> Xanthosine + Orthophosphate (R02719, EC 3.1.3.5). Catalysed by 5'-nucleotidase: KBB96_17705.
* Xanthosine <=> Xanthine. Xanthosine + Orthophosphate <=> Xanthine + alpha-D-Ribose 1-phosphate (R02297, EC 2.4.2.1). Catalysed by purine-nucleoside phosphorylase: KBB96_03820; purine/pyrimidine-nucleoside phosphorylase: KBB96_19250.
* Allantoate => (S)-Ureidoglycine. Allantoate + H2O <=> (S)-Ureidoglycine + Ammonia + CO2 (R02423, EC 3.5.3.9). Catalysed by allantoate deiminase: KBB96_08580.
* ATP => AMP. ATP + H2O <=> AMP + Diphosphate (R00087, EC 3.6.1.9). Catalysed by nucleoside triphosphate diphosphatase: mazG (KBB96_17515).
* ATP => 3',5'-Cyclic AMP. ATP <=> 3',5'-Cyclic AMP + Diphosphate (R00089, EC 4.6.1.1). Catalysed by adenylate cyclase: KBB96_06885, KBB96_11465.
* Guanine => GMP. GMP + Diphosphate <=> Guanine + 5-Phospho-alpha-D-ribose 1-diphosphate (R01229, EC 2.4.2.8). Catalysed by hypoxanthine phosphoribosyltransferase: hpt.
* dGTP => dGMP. dGTP + H2O <=> dGMP + Diphosphate (R01855, EC 3.6.1.-). Catalysed by XTP/dITP diphosphohydrolase: rdgB (KBB96_17000).
* dGMP <=> Deoxyguanosine. dGMP + H2O <=> Deoxyguanosine + Orthophosphate (R01968, EC 3.1.3.5). Catalysed by 5'-nucleotidase: KBB96_17705.
* dGMP <=> dGDP. ATP + dGMP <=> ADP + dGDP (R02090, EC 2.7.4.8). Catalysed by guanylate kinase: gmk.
* N6-Succino-2-amino-2'-deoxyadenylate => dZMP. N6-Succino-2-amino-2'-deoxyadenylate <=> dZMP + Fumarate (R12851, EC 4.3.2.2). Catalysed by adenylosuccinate lyase: KBB96_20345.
* dZMP => dZDP. dZMP + ATP <=> dZDP + ADP (R12852, EC 2.7.4.8). Catalysed by guanylate kinase: gmk.
* dZDP => dZTP. dZDP + ATP <=> dZTP + ADP (R12853, EC 2.7.4.6). Catalysed by nucleoside-diphosphate kinase: ndk.
* Deoxyguanosine <=> Guanine. Deoxyguanosine + Orthophosphate <=> Guanine + 2-Deoxy-D-ribose 1-phosphate (R01969, EC 2.4.2.1). Catalysed by purine-nucleoside phosphorylase: KBB96_03820.
* dGTP => Deoxyguanosine. dGTP + H2O <=> Deoxyguanosine + Triphosphate (R01856, EC 3.1.5.1). Catalysed by dGTPase: dgt (KBB96_13290).
* GTP => GMP. GTP + H2O <=> GMP + Diphosphate (R00426, EC 3.6.1.9). Catalysed by nucleoside triphosphate diphosphatase: mazG.
* Guanosine 3'-diphosphate 5'-triphosphate <=> Guanosine 3',5'-bis(diphosphate). Guanosine 3'-diphosphate 5'-triphosphate + H2O <=> Guanosine 3',5'-bis(diphosphate) + Orthophosphate (R03409, EC 3.6.1.11, 3.6.1.40). Catalysed by exopolyphosphatase / guanosine-5'-triphosphate,3'-diphosphate pyrophosphatase: KBB96_05285.
* GTP => 3',5'-Cyclic GMP. GTP <=> 3',5'-Cyclic GMP + Diphosphate (R00434, EC 4.6.1.1). Catalysed by adenylate cyclase: KBB96_06885, KBB96_11465.
* IDP <=> ITP. ATP + IDP <=> ADP + ITP (R00722, EC 2.7.4.6). Catalysed by nucleoside-diphosphate kinase: ndk.
* ITP => IMP. ITP + H2O <=> IMP + Diphosphate (R00720, EC 3.6.1.66). Catalysed by XTP/dITP diphosphohydrolase: rdgB; nucleoside triphosphate diphosphatase: mazG.
* ADP-ribose => D-Ribose 5-phosphate. ADP-ribose + H2O <=> AMP + D-Ribose 5-phosphate (R01054, EC 3.6.1.13, 3.6.1.-). Catalysed by ADP-ribose diphosphatase: KBB96_19265.
* alpha-D-Ribose 1-phosphate <=> D-Ribose 5-phosphate (R01057, EC 5.4.2.2, 5.4.2.7). Catalysed by phosphoglucomutase: KBB96_05465; phosphopentomutase: KBB96_11695.
* XTP => Xanthosine 5'-phosphate. XTP + H2O <=> Xanthosine 5'-phosphate + Diphosphate (R02720, EC 3.6.1.66). Catalysed by XTP/dITP diphosphohydrolase: rdgB.
* dIDP <=> dITP. ATP + dIDP <=> ADP + dITP (R03530, EC 2.7.4.6). Catalysed by nucleoside-diphosphate kinase: ndk.
* dITP => 2'-Deoxyinosine 5'-phosphate. dITP + H2O <=> 2'-Deoxyinosine 5'-phosphate + Diphosphate (R03531, EC 3.6.1.66). Catalysed by XTP/dITP diphosphohydrolase: rdgB.
* 2',3'-Cyclic AMP => 3'-AMP. 2',3'-Cyclic AMP + H2O <=> 3'-AMP (R03537, EC 3.1.4.16). Catalysed by 2',3'-cyclic-nucleotide 2'-phosphodiesterase: KBB96_12635.
* 2',3'-Cyclic GMP => Guanosine 3'-phosphate. 2',3'-Cyclic GMP + H2O <=> Guanosine 3'-phosphate (R05135, EC 3.1.4.16). Catalysed by 2',3'-cyclic-nucleotide 2'-phosphodiesterase: KBB96_12635.
* Sulfate => Adenylyl sulfate. ATP + Sulfate <=> Diphosphate + Adenylyl sulfate (R00529, EC 2.7.7.4). Catalysed by sulfate adenylyltransferase subunit 1: cysN (KBB96_15360); sulfate adenylyltransferase subunit 2: cysD (KBB96_15370).
* Adenylyl sulfate => 3'-Phosphoadenylyl sulfate. ATP + Adenylyl sulfate <=> ADP + 3'-Phosphoadenylyl sulfate (R00509, EC 2.7.1.25). Catalysed by adenylylsulfate kinase: cysC (KBB96_15375).

Name of this pathway: Purine metabolism - Luteolibacter ambystomatis
KEGG pathway lamb00230
Class: Metabolism > Nucleotide metabolism

Modules complete in this genome:
* De novo purine biosynthesis, PRPP + glutamine => IMP (M00048)
* Adenine ribonucleotide biosynthesis, IMP => ADP,ATP (M00049)
* Guanine ribonucleotide biosynthesis, IMP => GDP,GTP (M00050)
* Deoxyribonucleotide biosynthesis, ADP/GDP/CDP/UDP => dATP/dGTP/dCTP/dUTP (M00053)
* PRPP biosynthesis, ribose-5P => PRPP (M00005)
